Organism: Cannabis sativa Purple Kush
Source: Csativa_pkCyc enzyme list, placed on PMN pathways by enzyme name (computationally predicted pathway/genome database)

Reaction steps:
1. (2E,6E)-farnesyl diphosphate => (E,E)-α-farnesene + diphosphate (EC 4.2.3.46)
   enzyme: (E,E)-alpha-farnesene synthase, encoded by PK18439.1, PK23629.1, PK27201.1, PK01820.1
2. (2E,6E)-farnesyl diphosphate => (E)-β-farnesene + diphosphate (EC 4.2.3.47)
   enzyme: (E)-beta-farnesene synthase, encoded by PK27201.1
3. (2E,6E)-farnesyl diphosphate => (Z,E)-α-farnesene + diphosphate (EC 4.2.3)
   no enzyme is linked to this step in the database
   follows step 1

Genes (4): PK18439.1, PK23629.1, PK27201.1, PK01820.1

The pathway described above is: farnesene biosynthesis

Identifier: PWY-5725
Pathway class: Generation of Precursor Metabolites and Energy; Sesquiterpenoid Biosynthesis
Linked pathways: (2E,6E)-farnesyl diphosphate -> trans, trans-farnesyl diphosphate biosynthesis
Evidence in the reference record: experimental
References: PMID 15918888

Summary (from the reference record of this pathway):
Farnesenes are a group of closely related sesquiterpenoids and occur as α- and β- isomers. The α-farnesene can exist in four isomeric forms, (E,E)-α-farnesene, (E,Z), (Z,Z), and (Z,E)-α-farnesene, of these, the most abundant one is (E,E)-alpha;-farnesene. (E,E)-α-farnesene is produced by a number of plant tissues in response to herbivory, wounding, pathogen and general defense [PMID 15896363] and it is emitted as an attractant in codling moth and is a sex pheromone in mice [PMID 1798765]. There is also evidence for differential levels of α-farnesene emissions from the flowers of various ecotypes of Arabidopsis, but it is unclear whether this is the E,E or E,Z form of the compound [PMID 15918888]. (E)-β-farnesene is regarded as an alarm pheromone of aphids and wild potato (S. barthaultii) releases this compound from its trichomes as a defense against aphids. This compound can also be detected in the set of volatiles emitted from Arabidopsis flowers [PMID 15918888]. Biosynthesis of (E,E)-α-farnesene has been extensively studied in apples as they result in a serious physiological condition called scald, affecting the commercial aspects of fruit storage and saleability [PMID 14740213]. Accumulation of (E,E)-α-farnesene is in the the epidermal and hypodermal cell layers of fruits, and high levels are reported in the epicuticular coating of scald-susceptible apples during the first weeks of storage [PMID 14740213]. Farnesenes are synthesized via the mevalonate pathway I through trans, trans-farnesyl diphosphate biosynthesis and the final rate limiting enzyme (farnesene synthase) converts (2E,6E)-farnesyl diphosphate into farnesene.
